A KEGG organism pathway
Organism: Bibersteinia trehalosi USDA-ARS-USMARC-189 (Prokaryotes > Bacteria > other Gammaproteobacteria > Bibersteinia)
Genes are placed on KEGG's reference pathway by orthology. The organism may not use every step.

## Reaction sequence 1
Step 1: Pyruvate + Thiamin diphosphate => 2-(alpha-Hydroxyethyl)thiamine diphosphate. Pyruvate + Thiamin diphosphate <=> 2-(alpha-Hydroxyethyl)thiamine diphosphate + CO2 (R00014, EC 1.2.4.1). Catalysed by pyruvate dehydrogenase E1 component: F543_12090.
Step 2: 2-(alpha-Hydroxyethyl)thiamine diphosphate + Enzyme N6-(lipoyl)lysine <=> [Dihydrolipoyllysine-residue acetyltransferase] S-acetyldihydrolipoyllysine + Thiamin diphosphate (R03270, EC 1.2.4.1). Catalysed by pyruvate dehydrogenase E1 component: F543_12090.
Step 3: [Dihydrolipoyllysine-residue acetyltransferase] S-acetyldihydrolipoyllysine => Acetyl-CoA + Enzyme N6-(dihydrolipoyl)lysine. Acetyl-CoA + Enzyme N6-(dihydrolipoyl)lysine <=> CoA + [Dihydrolipoyllysine-residue acetyltransferase] S-acetyldihydrolipoyllysine (R02569, EC 2.3.1.12). Catalysed by pyruvate dehydrogenase E2 component (dihydrolipoyllysine-residue acetyltransferase): F543_12100.
- Alternative to steps 1-3: Pyruvate => Acetyl-CoA. Pyruvate + CoA + NAD+ <=> Acetyl-CoA + CO2 + NADH + H+ (R00209, EC 1.2.1.104). Catalysed by pyruvate dehydrogenase E1 component: F543_12090; dihydrolipoyl dehydrogenase: F543_12120, F543_12130; pyruvate dehydrogenase E2 component (dihydrolipoyllysine-residue acetyltransferase): F543_12100.
Step 4: Enzyme N6-(dihydrolipoyl)lysine <=> Enzyme N6-(lipoyl)lysine. Enzyme N6-(dihydrolipoyl)lysine + NAD+ <=> Enzyme N6-(lipoyl)lysine + NADH + H+ (R07618, EC 1.8.1.4). Catalysed by dihydrolipoyl dehydrogenase: F543_12120, F543_12130.

## Reaction sequence 2
Step 1: Octanoyl-[acp] => [Lipoyl-carrier protein E2]-N6-octanoyl-L-lysine. Octanoyl-[acp] + Lipoyl-carrier protein E2 <=> [Lipoyl-carrier protein E2]-N6-octanoyl-L-lysine + Acyl-carrier protein (R12427, EC 2.3.1.181). Catalysed by lipoyl(octanoyl) transferase: F543_90.
Step 2: [Lipoyl-carrier protein E2]-N6-octanoyl-L-lysine => Enzyme N6-(dihydrolipoyl)lysine. [Lipoyl-carrier protein E2]-N6-octanoyl-L-lysine + [Fe-S] cluster scaffold protein carrying a [4Fe-4S]2+ cluster + 2 S-Adenosyl-L-methionine + 2 Reduced [2Fe-2S] ferredoxin + 8 H+ <=> Enzyme N6-(dihydrolipoyl)lysine + [Fe-S] cluster scaffold protein + 2 Hydrogen sulfide + 4 Fe2+ + 2 L-Methionine + 2 5'-Deoxyadenosine + 2 Oxidized [2Fe-2S] ferredoxin (R12423, EC 2.8.1.8). Catalysed by lipoyl synthase: F543_100.
Step 3: From the substrate of step 1: Octanoyl-[acp] => [Glycine cleavage system H]-N6-octanoyl-L-lysine. Octanoyl-[acp] + Glycine cleavage system H <=> [Glycine cleavage system H]-N6-octanoyl-L-lysine + Acyl-carrier protein (R12428, EC 2.3.1.181). Catalysed by lipoyl(octanoyl) transferase: F543_90.
Step 4: [Glycine cleavage system H]-N6-octanoyl-L-lysine => Dihydrolipoylprotein. [Glycine cleavage system H]-N6-octanoyl-L-lysine + [Fe-S] cluster scaffold protein carrying a [4Fe-4S]2+ cluster + 2 S-Adenosyl-L-methionine + 2 Reduced [2Fe-2S] ferredoxin + 8 H+ <=> Dihydrolipoylprotein + [Fe-S] cluster scaffold protein + 2 Hydrogen sulfide + 4 Fe2+ + 2 L-Methionine + 2 5'-Deoxyadenosine + 2 Oxidized [2Fe-2S] ferredoxin (R12424, EC 2.8.1.8). Catalysed by lipoyl synthase: F543_100.

## Further reactions
- Dihydrolipoylprotein <=> Lipoylprotein. Dihydrolipoylprotein + NAD+ <=> Lipoylprotein + NADH + H+ (R03815, EC 1.8.1.4). Catalysed by dihydrolipoyl dehydrogenase: F543_12120, F543_12130.
- 2-Oxoglutarate + Thiamin diphosphate => 3-Carboxy-1-hydroxypropyl-ThPP. 2-Oxoglutarate + Thiamin diphosphate <=> 3-Carboxy-1-hydroxypropyl-ThPP + CO2 (R00621, EC 1.2.4.2). Catalysed by 2-oxoglutarate dehydrogenase E1 component: F543_10140.
- 3-Carboxy-1-hydroxypropyl-ThPP + Enzyme N6-(lipoyl)lysine <=> [Dihydrolipoyllysine-residue succinyltransferase] S-succinyldihydrolipoyllysine + Thiamin diphosphate (R03316, EC 1.2.4.2). Catalysed by 2-oxoglutarate dehydrogenase E1 component: F543_10140.
- [Dihydrolipoyllysine-residue succinyltransferase] S-glutaryldihydrolipoyllysine => Enzyme N6-(dihydrolipoyl)lysine + Glutaryl-CoA. Glutaryl-CoA + Enzyme N6-(dihydrolipoyl)lysine <=> CoA + [Dihydrolipoyllysine-residue succinyltransferase] S-glutaryldihydrolipoyllysine (R02571, EC 2.3.1.61). Catalysed by 2-oxoglutarate dehydrogenase E2 component (dihydrolipoamide succinyltransferase): F543_10130.
- [Dihydrolipoyllysine-residue succinyltransferase] S-succinyldihydrolipoyllysine => Succinyl-CoA + Enzyme N6-(dihydrolipoyl)lysine. Succinyl-CoA + Enzyme N6-(dihydrolipoyl)lysine <=> CoA + [Dihydrolipoyllysine-residue succinyltransferase] S-succinyldihydrolipoyllysine (R02570, EC 2.3.1.61). Catalysed by 2-oxoglutarate dehydrogenase E2 component (dihydrolipoamide succinyltransferase): F543_10130.
- (R)-Lipoate => Lipoyl-AMP. ATP + (R)-Lipoate <=> Diphosphate + Lipoyl-AMP (R07770, EC 6.3.1.20). Catalysed by lipoate---protein ligase: F543_21320.
- Octanoic acid => [Lipoyl-carrier protein E2]-N6-octanoyl-L-lysine. ATP + Octanoic acid + Lipoyl-carrier protein E2 <=> [Lipoyl-carrier protein E2]-N6-octanoyl-L-lysine + AMP + Diphosphate (R12429, EC 6.3.1.20). Catalysed by lipoate---protein ligase: F543_21320.
- (R)-Lipoate => Lipoylprotein. ATP + (R)-Lipoate + Glycine cleavage system H <=> Lipoylprotein + AMP + Diphosphate (R12433, EC 6.3.1.20). Catalysed by lipoate---protein ligase: F543_21320.
- Dihydrolipoate => Dihydrolipoyl-AMP. ATP + Dihydrolipoate <=> Dihydrolipoyl-AMP + Diphosphate (R12434). Catalysed by lipoate---protein ligase: F543_21320.
- (R)-Lipoate => Enzyme N6-(lipoyl)lysine. ATP + (R)-Lipoate + Lipoyl-carrier protein E2 <=> Enzyme N6-(lipoyl)lysine + AMP + Diphosphate (R12449, EC 6.3.1.20). Catalysed by lipoate---protein ligase: F543_21320.

Name of this pathway: Lipoic acid metabolism - Bibersteinia trehalosi USDA-ARS-USMARC-189
KEGG pathway btrh00785
Class: Metabolism > Metabolism of cofactors and vitamins

## Modules complete in this genome
- Pyruvate oxidation, pyruvate => acetyl-CoA (M00307)
- Lipoic acid biosynthesis, plants and bacteria, octanoyl-ACP => dihydrolipoyl-E2/H (M00881)
